Carotenoid biosynthesis - Pedobacter aquae
KEGG pathway pej00906
Organism: Pedobacter aquae (Prokaryotes > Bacteria > Bacteroidota > Pedobacter)
Derived from the reference map by orthology, which does not show that the pathway is active here.
Class: Metabolism > Metabolism of terpenoids and polyketides

## Lycopene biosynthesis, geranylgeranyl-PP => lycopene (module M00097, complete in this genome)
1) Geranylgeranyl diphosphate => Prephytoene diphosphate. 2 Geranylgeranyl diphosphate <=> Diphosphate + Prephytoene diphosphate (R02065, EC 2.5.1.32). Catalysed by 15-cis-phytoene synthase: FYC62_10805.
2) Prephytoene diphosphate => 15-cis-Phytoene. Prephytoene diphosphate <=> Diphosphate + 15-cis-Phytoene (R04218, EC 2.5.1.32). Catalysed by 15-cis-phytoene synthase: FYC62_10805.
3) 15-cis-Phytoene => 15,9'-dicis-Phytofluene. Reaction R09653. No gene is listed for this step.
4) 15,9'-dicis-Phytofluene => 9,15,9'-tricis-zeta-Carotene. Reaction R09654. No gene is listed for this step.
5) 9,15,9'-tricis-zeta-Carotene => 9,9'-dicis-zeta-Carotene. Reaction R09655. No gene is listed for this step.
6) 9,9'-dicis-zeta-Carotene => 7,9,9'-tricis-Neurosporene. Reaction R09656. No gene is listed for this step.
7) 7,9,9'-tricis-Neurosporene => 7,9,7',9'-tetracis-Lycopene. Reaction R09658. No gene is listed for this step.
8) 7,9,7',9'-tetracis-Lycopene => Lycopene. Reaction R07512. No gene is listed for this step.
9) From the product of step 2: 15-cis-Phytoene => all-trans-Phytofluene. 15-cis-Phytoene + Acceptor <=> all-trans-Phytofluene + Reduced acceptor (R09692, EC 1.3.99.28, 1.3.99.29, 1.3.99.31). Catalysed by phytoene desaturase: crtI (FYC62_10810).
10) all-trans-Phytofluene => all-trans-zeta-Carotene. all-trans-Phytofluene + Acceptor <=> all-trans-zeta-Carotene + Reduced acceptor (R04787, EC 1.3.99.28, 1.3.99.29, 1.3.99.31). Catalysed by phytoene desaturase: crtI.
11) all-trans-zeta-Carotene => all-trans-Neurosporene. all-trans-zeta-Carotene + Reduced acceptor + Oxygen <=> all-trans-Neurosporene + 2 H2O + Acceptor (R04798, EC 1.3.99.26, 1.3.99.28, 1.3.99.31). Catalysed by phytoene desaturase: crtI.
12) all-trans-Neurosporene => Lycopene. all-trans-Neurosporene + Reduced acceptor + Oxygen <=> Lycopene + Acceptor + 2 H2O (R04800, EC 1.3.99.26, 1.3.99.31). Catalysed by phytoene desaturase: crtI.

## Astaxanthin biosynthesis, beta-carotene => astaxanthin (module M01044, complete in this genome)
1) beta-Carotene => Echinenone. beta-Carotene + 2 Reduced acceptor + 2 Oxygen <=> Echinenone + 2 Acceptor + 3 H2O (R05345, EC 1.14.99.63). Catalysed by beta-carotene/zeaxanthin 4-ketolase: FYC62_10455.
2) Echinenone => Canthaxanthin. Echinenone + 2 Reduced acceptor + 2 Oxygen <=> Canthaxanthin + 2 Acceptor + 3 H2O (R07563, EC 1.14.99.63). Catalysed by beta-carotene/zeaxanthin 4-ketolase: FYC62_10455.
3) Canthaxanthin => Phoenicoxanthin. Canthaxanthin + 2 Reduced ferredoxin + H+ + Oxygen <=> Phoenicoxanthin + 2 Oxidized ferredoxin + H2O (R07568, EC 1.14.15.24). Catalysed by beta-carotene 3-hydroxylase: FYC62_10825.
4) Phoenicoxanthin => Astaxanthin. Phoenicoxanthin + 2 Reduced ferredoxin + H+ + Oxygen <=> Astaxanthin + 2 Oxidized ferredoxin + H2O (R07572, EC 1.14.15.24). Catalysed by beta-carotene 3-hydroxylase: FYC62_10825.

## Zeaxanthin biosynthesis, lycopene => beta-carotene => zeaxanthin (module M01045, complete in this genome)
1) Lycopene <=> gamma-Carotene (R05341, EC 5.5.1.19). Catalysed by lycopene beta-cyclase: FYC62_03980.
2) gamma-Carotene <=> beta-Carotene (R03824, EC 5.5.1.19). Catalysed by lycopene beta-cyclase: FYC62_03980.
3) beta-Carotene => beta-Cryptoxanthin. beta-Carotene + 2 Reduced ferredoxin + H+ + Oxygen <=> beta-Cryptoxanthin + 2 Oxidized ferredoxin + H2O (R07558, EC 1.14.15.24). Catalysed by beta-carotene 3-hydroxylase: FYC62_10825.
4) beta-Cryptoxanthin => Zeaxanthin. beta-Cryptoxanthin + 2 Reduced ferredoxin + H+ + Oxygen <=> Zeaxanthin + 2 Oxidized ferredoxin + H2O (R07559, EC 1.14.15.24). Catalysed by beta-carotene 3-hydroxylase: FYC62_10825.

## Lutein biosynthesis, plants, lycopene => lutein (module M01040, partly present)
1) Lycopene => delta-Carotene. Reaction R06963. No gene is listed for this step.
2) delta-Carotene <=> alpha-Carotene (R06962, EC 5.5.1.19). Catalysed by lycopene beta-cyclase: FYC62_03980.
3) alpha-Carotene => Zeinoxanthin. alpha-Carotene + 2 Reduced ferredoxin + H+ + Oxygen <=> Zeinoxanthin + 2 Oxidized ferredoxin + H2O (R07530, EC 1.14.15.24). Catalysed by beta-carotene 3-hydroxylase: FYC62_10825.
4) Zeinoxanthin => Lutein. Reaction R07531. No gene is listed for this step.

## Further reactions
4,4'-Diaponeurosporen-4-al => 4,4'-Diaponeurosporenic acid. 4,4'-Diaponeurosporen-4-al + Reduced acceptor + Oxygen <=> 4,4'-Diaponeurosporenic acid + Acceptor + H2O (R09728, EC 1.2.99.-). Catalysed by diapolycopene oxygenase: crtI (FYC62_10480).
Prephytoene diphosphate => 15-cis-Phytoene. Prephytoene diphosphate <=> all-trans-Phytoene + Diphosphate (R07270, EC 2.5.1.32). Catalysed by 15-cis-phytoene synthase: FYC62_10805.
all-trans-Neurosporene <=> beta-Zeacarotene (R04801, EC 5.5.1.19). Catalysed by lycopene beta-cyclase: FYC62_03980.
beta-Zeacarotene <=> 7,8-Dihydro-beta-carotene (R07856, EC 5.5.1.19). Catalysed by lycopene beta-cyclase: FYC62_03980.
4,4'-Diaponeurosporene => 4,4'-Diaponeurosporenic acid. 4,4'-Diaponeurosporene + 3 Reduced acceptor + 3 Oxygen <=> 4,4'-Diaponeurosporenic acid + 3 Acceptor + 4 H2O (R07654). Catalysed by diapolycopene oxygenase: crtI.
4,4'-Diapolycopene => 4,4'-Diapolycopenedial. 4,4'-Diapolycopene + 4 Reduced acceptor + 4 Oxygen <=> 4,4'-Diapolycopenedial + 4 Acceptor + 6 H2O (R09671, EC 1.14.99.44). Catalysed by diapolycopene oxygenase: crtI.
(3R,2'S)-Myxol 2'-alpha-L-fucoside => (3S,2'S)-4-Ketomyxol 2'-alpha-L-fucoside. (3R,2'S)-Myxol 2'-alpha-L-fucoside + 2 Reduced acceptor + 2 Oxygen <=> (3S,2'S)-4-Ketomyxol 2'-alpha-L-fucoside + 2 Acceptor + 3 H2O (R07557, EC 1.14.99.64). Catalysed by beta-carotene/zeaxanthin 4-ketolase: FYC62_10455.
alpha-Cryptoxanthin => Lutein. alpha-Cryptoxanthin + 2 Reduced ferredoxin + H+ + Oxygen <=> Lutein + 2 Oxidized ferredoxin + H2O (R07851, EC 1.14.15.24). Catalysed by beta-carotene 3-hydroxylase: FYC62_10825.
Echinenone => 3'-Hydroxyechinenone. Echinenone + 2 Reduced ferredoxin + H+ + Oxygen <=> 3'-Hydroxyechinenone + 2 Oxidized ferredoxin + H2O (R07561, EC 1.14.15.24). Catalysed by beta-carotene 3-hydroxylase: FYC62_10825.
3'-Hydroxyechinenone => Phoenicoxanthin. 3'-Hydroxyechinenone + 2 Reduced acceptor + 2 Oxygen <=> Phoenicoxanthin + 2 Acceptor + 3 H2O (R07566, EC 1.14.99.64). Catalysed by beta-carotene/zeaxanthin 4-ketolase: FYC62_10455.
3'-Hydroxyechinenone => Adonixanthin. 3'-Hydroxyechinenone + 2 Reduced ferredoxin + H+ + Oxygen <=> Adonixanthin + 2 Oxidized ferredoxin + H2O (R07569, EC 1.14.15.24). Catalysed by beta-carotene 3-hydroxylase: FYC62_10825.
Adonixanthin => Astaxanthin. Adonixanthin + 2 Reduced acceptor + 2 Oxygen <=> Astaxanthin + 2 Acceptor + 3 H2O (R07573, EC 1.14.99.64). Catalysed by beta-carotene/zeaxanthin 4-ketolase: FYC62_10455.
Echinenone => 3-Hydroxyechinenone. Echinenone + 2 Reduced ferredoxin + H+ + Oxygen <=> 3-Hydroxyechinenone + 2 Oxidized ferredoxin + H2O (R07562, EC 1.14.15.24). Catalysed by beta-carotene 3-hydroxylase: FYC62_10825.
3-Hydroxyechinenone => Phoenicoxanthin. 3-Hydroxyechinenone + 2 Reduced acceptor + 2 Oxygen <=> Phoenicoxanthin + 2 Acceptor + 3 H2O (R07567, EC 1.14.99.63). Catalysed by beta-carotene/zeaxanthin 4-ketolase: FYC62_10455.
3-Hydroxyechinenone => Adonixanthin. 3-Hydroxyechinenone + 2 Reduced ferredoxin + H+ + Oxygen <=> Adonixanthin + 2 Oxidized ferredoxin + H2O (R07570, EC 1.14.15.24). Catalysed by beta-carotene 3-hydroxylase: FYC62_10825.
Zeaxanthin => Adonixanthin. Zeaxanthin + 2 Reduced acceptor + 2 Oxygen <=> Adonixanthin + 2 Acceptor + 3 H2O (R07571, EC 1.14.99.64). Catalysed by beta-carotene/zeaxanthin 4-ketolase: FYC62_10455.
beta-Cryptoxanthin => 3'-Hydroxyechinenone. beta-Cryptoxanthin + 2 Reduced acceptor + 2 Oxygen <=> 3'-Hydroxyechinenone + 2 Acceptor + 3 H2O (R07564, EC 1.14.99.63). Catalysed by beta-carotene/zeaxanthin 4-ketolase: FYC62_10455.
beta-Cryptoxanthin => 3-Hydroxyechinenone. beta-Cryptoxanthin + 2 Reduced acceptor + 2 Oxygen <=> 3-Hydroxyechinenone + 2 Acceptor + 3 H2O (R07565, EC 1.14.99.64). Catalysed by beta-carotene/zeaxanthin 4-ketolase: FYC62_10455.

## Modules complete in this genome
Lycopene biosynthesis, geranylgeranyl-PP => lycopene (M00097)
Astaxanthin biosynthesis, beta-carotene => astaxanthin (M01044)
Zeaxanthin biosynthesis, lycopene => beta-carotene => zeaxanthin (M01045)
